EMBL GEMs Loktanella sediminum DSM 28715, a genome-scale metabolic model of Loktanella sediminum DSM 28715: subsystems with one or two reactions
The model file names no subsystems; reactions are grouped by the subsystem or pathway that their identifiers have in BiGG, VMH, KEGG or MetaCyc, so a group may be only a fragment of its pathway.

1. 3-oxoadipyl-CoA thiolase, EC 2.3.1.174
   CoA + 3-Oxoadipyl-CoA => Acetyl-CoA + Succinyl-CoA  (cytosol)
   Genes: WP_072900734.1 or WP_072901654.1
Subsystem: Benzoate degradation

1. 4-Aminobutyraldehyde:NAD+ oxidoreductase, EC 1.2.1.3
   4-Aminobutanal + H2O + NADP+ => 4-Aminobutanoate + 2 H+ + NADPH  (cytosol)
   Genes: WP_072902099.1
Subsystem: Urea cycle and metabolism of amino groups

1. Adenylate kinase (Inorganic triphosphate), EC 2.7.4.3
   AMP + Inorganic triphosphate <=> ADP + Diphosphate  (cytosol)
   Genes: WP_072902738.1
2. CTP synthase  NH3, EC 6.3.4.2
   ATP + Ammonium + UTP => ADP + CTP + 2 H+ + Phosphate  (cytosol)
   Genes: WP_072898434.1
Subsystem: Nucleotide Metabolism

1. Adenylate kinase (d form)
   DAMP + DATP <=> 2 DADP  (cytosol)
   Genes: WP_072902738.1
2. Sulfate adenylyltransferase, EC 2.7.7.4
   ATP + H+ + Sulfate => Adenosine 5'-phosphosulfate + Diphosphate  (cytosol)
   Genes: WP_072902331.1
Subsystem: Nucleotides

1. 4 amino 5 hydroxymethyl 2 methylpyrimidine synthetase
   5-amino-1-(5-phospho-D-ribosyl)imidazole + 2 H+ => 4-Amino-5-hydroxymethyl-2-methylpyrimidine + Glycolaldehyde + Phosphate  (cytosol)
Subsystem: Thiamine metabolism

1. Phosphoribosylaminoimidazole carboxylase  ATP dependent
   5-amino-1-(5-phospho-D-ribosyl)imidazole + ATP + CO2 + H2O => 5-amino-1-(5-phospho-D-ribosyl)imidazole-4-carboxylate + ADP + 2 H+ + Phosphate  (cytosol)
   Genes: WP_072900225.1 and WP_072900226.1
Subsystem: Purine metabolism (De novo)

1. Phosphoribosylaminoimidazole carboxylase, EC 4.1.1.21
   5-amino-1-(5-phospho-D-ribosyl)imidazole + CO2 <=> 5-amino-1-(5-phospho-D-ribosyl)imidazole-4-carboxylate + H+  (cytosol)
   Genes: WP_072900225.1 and WP_072900226.1
Subsystem: IMP Biosynthesis

1. L-alanine dehydrogenase, EC 1.4.1.1
   L-Alanine + H2O + NAD+ => H+ + NADH + Ammonium + Pyruvate  (cytosol)
   Genes: WP_072901987.1
2. Ornithine transacetylase, EC 2.3.1.35
   N2-Acetyl-L-ornithine + L-Glutamate <=> N-Acetyl-L-glutamate + Ornithine  (cytosol)
   Genes: WP_072899044.1 or WP_072901000.1
Subsystem: Amino Acid Metabolism

1. D-alanine transaminase, EC 2.6.1.21
   2-Oxoglutarate + D-Alanine <=> D-Glutamate + Pyruvate  (cytosol)
   Genes: WP_072900690.1
Subsystem: Stickland Reaction

1. Peroxidase (multiple substrates), EC 1.11.1.7
   Hydrogen peroxide + Methanol => Formaldehyde + 2 H2O  (cytosol)
   Genes: WP_072902859.1
2. Aldehyde dehydrogenase  formaldehyde  NAD, EC 1.2.1.46
   Formaldehyde + H2O + NAD+ => Formate + 2 H+ + NADH  (cytosol)
   Genes: WP_072899411.1 or WP_072900534.1
Subsystem: Redox Metabolism

1. B alanine pyruvate aminotransferase, EC 2.6.1.18
   Beta-Alanine + Pyruvate <=> L-Alanine + Malonate semialdehyde  (cytosol)
Subsystem: beta-Alanine metabolism

1. Betaine-aldehyde dehydrogenase, EC 1.2.1.8
   Betaine aldehyde + H2O + NAD+ => Glycine betaine + 2 H+ + NADH  (cytosol)
   Genes: WP_072899411.1 or WP_072899936.1 or WP_072902201.1
2. Glycine-cleavage complex, EC 1.4.4.2
   Glycine + H+ + Lipoylprotein => CO2 + S Aminomethyldihydrolipoylprotein  (cytosol)
Subsystem: Glycine, serine and threonine metabolism

1. Betaine-aldehyde dehydrogenase, EC 1.2.1.8
   Betaine aldehyde + H2O + NADP+ => Glycine betaine + 2 H+ + NADPH  (cytosol)
   Genes: WP_072899411.1 or WP_072899936.1
2. CHOLINE-SULFATASE-RXN, EC 3.1.6.6
   H2O + Choline sulfate => Choline + H+ + Sulfate  (cytosol)
   Genes: WP_072899937.1
Subsystem: Alternate Carbon and Nitrogen source, Amines and Polyamines Metabolism

1. Choline dehydrogenase  FAD dependent, EC 1.1.99.1
   Choline + FAD => Betaine aldehyde + FADH2  (cytosol)
   Genes: WP_072901150.1
Subsystem: Other function

1. 2-dehydro-3-deoxy-D-gluconate transport via proton symport, reversible
   2-Dehydro-3-deoxy-D-gluconate [extracellular space] + H+ [extracellular space] <=> 2-Dehydro-3-deoxy-D-gluconate [cytosol] + H+ [cytosol]
2. D sorbitol transport in via proton symport
   H+ [extracellular space] + D-Sorbitol [extracellular space] => H+ [cytosol] + D-Sorbitol [cytosol]
   Genes: WP_072900325.1
Subsystem: Secondary transporters

1. Dihydroneopterin aldolase
   Dihydroneopterin => Glycolaldehyde + 2 Amino 4 hydroxy 6 hydroxymethyl 7 8 dihydropteridine  (cytosol)
2. Dihydropteroate synthase
   4-Aminobenzoate + 2 Amino 4 hydroxy 6 hydroxymethyl 7 8 dihydropteridine => Dihydropteroate + H2O  (cytosol)
   Genes: WP_072899823.1
Subsystem: Folate biosynthesis

1. GTP cyclohydrolase II
   GTP + 3 H2O => Formate + 2 H+ + Diphosphate + 2 5 Diamino 6 hydroxy 4 5 phosphoribosylamino pyrimidine  (cytosol)
   Genes: WP_072901674.1
2. Diaminohydroxyphosphoribosylaminopyrimidine deaminase
   H+ + H2O + 2 5 Diamino 6 hydroxy 4 5 phosphoribosylamino pyrimidine => 5-Amino-6-(5'-phosphoribosylamino)uracil + Ammonium  (cytosol)
   Genes: WP_072899873.1
Subsystem: Riboflavin metabolism

1. Formate dehydrogenase, EC 1.2.1.2
   Formate + NAD+ => CO2 + NADH  (cytosol)
   Genes: WP_072900772.1 and WP_083526247.1
Subsystem: Methane metabolism

1. Formate Dehydrogenase(Ferredoxin dependent)
   CO2 + H+ + Ferredoxin (reduced form 4:2) => Formate + Ferredoxin (oxidized form 4:2)  (cytosol)
   Genes: WP_072900772.1
Subsystem: Wood Ljungadhl Pathway

1. FMN reductase  NADPH dependent
   FMN + H+ + NADPH => NADP+ + Flavin mononucleotide reduced  (cytosol)
Subsystem: Membrane bioenergetics

1. Ferredoxin---NADP+ reductase, EC 1.18.1.2
   H+ + NADP+ + 2 Reduced ferredoxin <=> NADPH + 2 Oxidized ferredoxin  (cytosol)
Subsystem: Photosynthesis

1. GADktpp, EC 1.1.99.3
   FAD [cytosol] + D-Gluconate [periplasm] <=> FADH2 [cytosol] + 2-Dehydro-D-gluconate [periplasm]
Subsystem: Glycolysis

1. Glycine cleavage complex, EC 2.1.2.10
   5,6,7,8-Tetrahydrofolate + S Aminomethyldihydrolipoylprotein => 5,10-Methylenetetrahydrofolate + Ammonium + Dihydrolipolprotein  (cytosol)
   Genes: WP_072901748.1
Subsystem: One carbon pool by folate

1. GGLUCT2
   5 L Glutamyl L alanine => L-Alanine + 5-Oxoproline  (cytosol)
Subsystem: Membrane Metabolism

1. D-glucarate transport via proton symport, reversible
   D-Glucarate [extracellular space] + H+ [extracellular space] <=> D-Glucarate [cytosol] + H+ [cytosol]
2. 4-aminobutyrate/glutamate antiport
   4-Aminobutanoate [cytosol] + L-Glutamate [extracellular space] <=> L-Glutamate [cytosol] + 4-Aminobutanoate [extracellular space]
Subsystem: Putative Transporters

1. Glycolate dehydrogenase (NAD), EC 1.1.1.79
   Glyoxylate + H+ + NADH => Glycolate + NAD+  (cytosol)
   Genes: WP_072900301.1 or WP_072900332.1 or WP_072902357.1
2. Glycolate dehydrogenase (NADP), EC 1.1.1.79
   Glyoxylate + H+ + NADPH => Glycolate + NADP+  (cytosol)
   Genes: WP_072900301.1 or WP_072902357.1
Subsystem: Glyoxylate Metabolism

1. Gnnuc, EC 3.2.2.8
   Guanosine + H2O => Guanine + D-Ribose  (cytosol)
   Genes: WP_072899592.1
Subsystem: Purine metabolism

1. Hydroxymethylglutaryl-CoA lyase, EC 4.1.3.4
   Hydroxymethylglutaryl CoA => Acetoacetate + Acetyl-CoA  (cytosol)
   Genes: WP_072900422.1
Subsystem: Terpenoid backbone biosynthesis

1. B-ketoacyl synthetase (palmitate, n-C16:0), EC 2.3.1.85
   Acetyl-CoA + 20 H+ + 7 Malonyl-CoA + 14 NADPH => 7 CO2 + 8 CoA + 6 H2O + Hexadecanoate (n-C16:0) + 14 NADP+  (cytosol)
   Genes: WP_072899113.1 and WP_072899491.1
Subsystem: Fatty acid elongation

1. Alpha glucosidase, EC 3.2.1.20
   H2O + Maltose => 2 D-Glucose  (cytosol)
   Genes: WP_072899550.1
Subsystem: Starch and sucrose metabolism

1. Myo Inositol 1 phosphate synthase, EC 5.5.1.4
   D-Glucose 6-phosphate => 1D-myo-Inositol 1-phosphate  (cytosol)
   Genes: WP_072902996.1
Subsystem: Inositol phosphate metabolism

1. Methylmalonate-semialdehyde dehydrogenase (propanol), EC 1.2.1.87
   CoA + NAD+ + Propanal <=> H+ + NADH + Propanoyl-CoA  (cytosol)
   Genes: WP_072898953.1
Subsystem: 1 2 Propanediol Catabolism

1. Methylmalonate-semialdehyde dehydrogenase (malonic semialdehyde), EC 1.2.1.27
   CoA + Malonate semialdehyde + NAD+ => Acetyl-CoA + CO2 + NADH  (cytosol)
   Genes: WP_072898953.1
Subsystem: Inositol Metabolism

1. Nicotinate-mononucleotide adenylyltransferase, EC 6.3.5.1
   ATP + Deamino-NAD+ + L-Glutamine + H2O => AMP + L-Glutamate + H+ + NAD+ + Diphosphate  (cytosol)
   Genes: WP_072900291.1
2. Purine nucleoside phosphorylase, EC 2.4.2.1
   Phosphate + N Ribosylnicotinamide C11H15N2O5 <=> H+ + Nicotinamide + Alpha-D-Ribose 1-phosphate  (cytosol)
   Genes: WP_072900140.1
Subsystem: NAD Metabolism

1. NAPRTase, EC 2.4.2.11
   H+ + Nicotinate + 5-Phospho-alpha-D-ribose 1-diphosphate => Nicotinate D-ribonucleotide + Diphosphate  (cytosol)
   Genes: WP_072900783.1
Subsystem: Nicotinate and nicotinamide metabolism

1. Ammomnium proton dissociation
   H+ + Ammonia <=> Ammonium  (cytosol)
   Genes: none (spontaneous)
Subsystem: Other

1. Nucleoside-triphosphatase (ATP), EC 3.6.4.9
   ATP + H2O => ADP + H+ + Phosphate  (cytosol)
   Genes: WP_072900034.1 or WP_072900875.1 or WP_072900982.1
2. ATP maintenance requirement, EC 3.6.1.15, 3.6.1.3, 3.6.1.5
   ATP + H2O => ADP + H+ + Phosphate  (cytosol)
   Genes: none (spontaneous)
Subsystem: Biomass and maintenance functions

1. 5-Oxoproline amidohydrolase (ATP-hydrolysing) (ir), EC 3.5.2.9
   ATP + 2 H2O + 5-Oxoproline => ADP + L-Glutamate + H+ + Phosphate  (cytosol)
   Genes: WP_072898995.1 or WP_072900566.1
Subsystem: Glutathione metabolism

1. Pyruvate dehydrogenase (lipoamide), EC 1.2.4.1
   H+ + Pyruvate + Lipoamide => CO2 + S-Acetyldihydrolipoamide  (cytosol)
   Genes: WP_072898816.1
2. Pyruvate dehydrogenase (dihydrolipoamide) reversible, EC 2.3.1.12
   CoA + S-Acetyldihydrolipoamide <=> Acetyl-CoA + Dihydrolipoamide  (cytosol)
Subsystem: Gluconeogenesis

1. Polyphosphate kinase
   ATP + Diphosphate => ADP + Inorganic triphosphate  (cytosol)
   Genes: WP_072899332.1 or WP_072899920.1
2. Polyphosphate kinase
   ATP + Phosphate => ADP + Diphosphate  (cytosol)
   Genes: WP_072899332.1
Subsystem: Respiration

1. D-sorbitol transport via PEP:Pyr PTS
   Phosphoenolpyruvate [cytosol] + D-Sorbitol [extracellular space] => Pyruvate [cytosol] + D-Sorbitol 6-phosphate [cytosol]
Subsystem: PEP-dependent transporter

1. Serine-pyruvate aminotransferase, EC 2.6.1.51
   Pyruvate + L-Serine <=> L-Alanine + Hydroxypyruvate  (cytosol)
   Genes: WP_072899222.1 or WP_072899815.1
Subsystem: Alanine, aspartate and glutamate metabolism

1. Succinyl-coA reductase (NADPH), EC 1.2.1.76
   H+ + NADPH + Succinyl-CoA <=> CoA + NADP+ + Succinic semialdehyde  (cytosol)
   Genes: WP_072902083.1
Subsystem: Oxidoreduction of electron transfer metabolites

1. Succinate transport via ABC system
   ATP [cytosol] + H2O [cytosol] + Succinate [extracellular space] => ADP [cytosol] + H+ [cytosol] + Phosphate [cytosol] + Succinate [cytosol]
   Genes: WP_072898688.1
Subsystem: SUCC transport

1. Succinate:fumarate antiporter
   Succinate [cytosol] + Fumarate [extracellular space] <=> Fumarate [cytosol] + Succinate [extracellular space]
Subsystem: FUM transport

1. Hydrogen peroxide reductase (thioredoxin), EC 1.11.1.16
   Hydrogen peroxide + Reduced thioredoxin => 2 H2O + Oxidized thioredoxin  (cytosol)
   Genes: (WP_072898806.1 and WP_072901483.1) or (WP_072898806.1 and WP_072901712.1)
Subsystem: Cofactor and Prosthetic Group Metabolism

1. Tryptophan transaminase, EC 2.6.1.27
   2-Oxoglutarate + L-Tryptophan <=> L-Glutamate + Indolepyruvate  (cytosol)
   Genes: WP_072898857.1 or WP_072899800.1 or WP_072900545.1 or WP_072900638.1
Subsystem: Tryptophan metabolism

1. Urease, EC 3.5.1.5
   2 H+ + H2O + Urea => CO2 + 2 Ammonium  (cytosol)
   Genes: (WP_072902948.1 and WP_072902950.1 and WP_072902952.1) or (WP_072902946.1 and WP_072902948.1 and WP_072902950.1 and WP_072902952.1 and WP_072902954.1 and WP_072902955.1 and WP_072902991.1)
Subsystem: UREA CYCLE